# Retinol metabolism - Penaeus japonicus (kuruma prawn)
KEGG pathway pja00830
Organism: Penaeus japonicus (kuruma prawn) (Eukaryotes > Animals > other Arthropods > Crustaceans)
Genes are placed on KEGG's reference pathway by orthology. The organism may not use every step.
Class: Metabolism > Metabolism of cofactors and vitamins

[Reactions]
* Retinoate => all-trans-Retinoyl-beta-glucuronide. Retinoate + UDP-glucuronate <=> all-trans-Retinoyl-beta-glucuronide + UDP (R02902, EC 2.4.1.17). Catalysed by glucuronosyltransferase: 122244973, 122247038, 122256184, 122256451, 122256979, 122262574, 122263297, 122263300, 122263301, 122263303, 122268167.
* 11-cis-Retinol => 11-cis-Retinyl palmitate. Palmitoyl-CoA + 11-cis-Retinol <=> CoA + 11-cis-Retinyl palmitate (R08381, EC 2.3.1.76). Catalysed by diacylglycerol O-acyltransferase 1: mdy (122245886).
* 9-cis-Retinol <=> 9-cis-Retinal. 9-cis-Retinol + NADP+ <=> 9-cis-Retinal + NADPH + H+ (R08383, EC 1.1.1.-). Catalysed by dehydrogenase/reductase SDR family member 4: 122257431.
* Retinol <=> Retinal. Retinol + NAD+ <=> Retinal + NADH + H+ (R02124, EC 1.1.1.1). Catalysed by S-(hydroxymethyl)glutathione dehydrogenase / alcohol dehydrogenase: 122255271.
* Retinol => Retinyl ester. Acyl-CoA + Retinol <=> CoA + Retinyl ester (R02366, EC 2.3.1.76). Catalysed by diacylglycerol O-acyltransferase 1: mdy.
* Retinol <=> Retinyl palmitate. Palmitoyl-CoA + Retinol <=> CoA + Retinyl palmitate (R02367, EC 2.3.1.76). Catalysed by diacylglycerol O-acyltransferase 1: mdy.
* Retinol => all-trans-13,14-Dihydroretinol. all-trans-13,14-Dihydroretinol + Acceptor <=> Retinol + Reduced acceptor (R07163, EC 1.3.99.23). Catalysed by all-trans-retinol 13,14-reductase: 122246148.
* Retinol <=> Retinal. Retinol + NADP+ <=> Retinal + NADPH + H+ (R08379, EC 1.1.1.300, 1.1.1.-). Catalysed by dehydrogenase/reductase SDR family member 4: 122257431.
